Glycine biosynthesis in Mycoplasmopsis phocirhinis

Class: Amino-acid biosynthesis. Proteins placed by automatic annotation (unreviewed entries).

Sub-pathway: glycine from L-serine
Step 1 of 1: glycine hydroxymethyltransferase (EC 2.1.2.1). Genes: glyA (EG856_01710, A0A4P6MNP4)
  (6R)-5,10-methylene-5,6,7,8-tetrahydrofolate + glycine + H2O = (6S)-5,6,7,8-tetrahydrofolate + L-serine [RHEA:15481]
